Organism: Homo sapiens

Components:
1. HNRNPC (Heterogeneous nuclear ribonucleoproteins C1/C2, UniProt P07910)
2. MATR3 (Matrin-3, UniProt P43243)

hu.MAP: huMAP3_05586.1
Evidence: machine learning method evidence used in automatic assertion (ECO:0008004)

Complex: Predicted complex HNRNPC-MATR3
Complex Portal accession: CPX-17309